Glycine, serine and threonine metabolism in unclassified Ruminococcaceae (metagenomic species pangenome msp_2054)
Subsystem of Gut microbiome atlas model msp_2054, a genome-scale metabolic model of unclassified Ruminococcaceae (metagenomic species pangenome msp_2054). It holds 12 reactions.
The model file names no subsystems; reactions are grouped by the subsystem or pathway that their identifiers have in BiGG, VMH, KEGG or MetaCyc, so a group may be only a fragment of its pathway.

1. L-serine ammonia-lyase (rxn00165), EC 4.2.1.13, 4.3.1.15, 4.3.1.17, 4.3.1.19
   L-Serine => NH3 + Pyruvate  (cytosol)

2. ATP:L-aspartate 4-phosphotransferase (rxn00337), EC 2.7.2.4
   ATP + L-Aspartate + H+ <=> ADP + 4-Phospho-L-aspartate  (cytosol)

3. L-Aspartate-4-semialdehyde:NADP+ oxidoreductase (phosphorylating) (rxn01643), EC 1.2.1.11
   NADP + Phosphate + L-Aspartate4-semialdehyde <=> NADPH + 4-Phospho-L-aspartate  (cytosol)

4. Sarcosine:oxygen oxidoreductase (demethylating) (rxn00433), EC 1.5.3.1
   H2O + O2 + Sarcosine => H2O2 + Glycine + Formaldehyde  (cytosol)

5. Glycine:2-oxoglutarate aminotransferase (rxn00275), EC 2.6.1.4
   2-Oxoglutarate + Glycine <=> L-Glutamate + Glyoxalate  (cytosol)

6. 3-Phosphoserine:2-oxoglutarate aminotransferase (rxn02914), EC 2.6.1.52
   2-Oxoglutarate + phosphoserine <=> L-Glutamate + 3-Phosphonooxypyruvate  (cytosol)

7. L-2,4-diaminobutyrate:2-oxoglutarate 4-aminotransferase (rxn04786), EC 2.6.1.76
   L-Glutamate + L-Aspartate4-semialdehyde <=> 2-Oxoglutarate + L-2,4-Diaminobutyrate  (cytosol)

8. L-2,4-diaminobutanoate carboxy-lyase (rxn07465), EC 4.1.1.86
   H+ + L-2,4-Diaminobutyrate => CO2 + 1,3-Propanediamine  (cytosol)

9. 3-Phospho-D-glycerate:NAD+ 2-oxidoreductase (rxn01101), EC 1.1.1.95
   NADH + H+ + 3-Phosphonooxypyruvate => NAD + 3-Phosphoglycerate  (cytosol)

10. L-Cystathionine Lysteine-lyase (deaminating) (rxn00742), EC 4.4.1.1
   H2O + Cystathionine <=> NH3 + L-Cysteine + 2-Oxobutyrate  (cytosol)

11. L-Serine hydro-lyase (adding indoleglycerol-phosphate) (rxn01964), EC 4.2.1.20
   L-Serine + Indoleglycerol phosphate => H2O + L-Tryptophan + Glyceraldehyde3-phosphate  (cytosol)

12. CDPdiacylglycerol:L-serine 3-O-phosphatidyltransferase (rxn06044), EC 2.7.8.8
   L-Serine + CDP-diacylglycerol => CMP + H+ + ps_BS  (cytosol)